Purine and Pyrimidine Biosynthesis in Flexilinea flocculi TC1
Subsystem of EMBL GEMs Flexilinea flocculi TC1, a genome-scale metabolic model of Flexilinea flocculi TC1. It holds 17 reactions and 12 genes.
The model file names no subsystems; reactions are grouped by the subsystem or pathway that their identifiers have in BiGG, VMH, KEGG or MetaCyc, so a group may be only a fragment of its pathway.

- L-Aspartate + GTP + IMP => N6-(1,2-Dicarboxyethyl)-AMP + GDP + 2 H+ + Phosphate in the cytosol. Adenylosuccinate synthase (EC 6.3.4.4), encoded by WP_062280423.1.
- N6-(1,2-Dicarboxyethyl)-AMP <=> AMP + Fumarate in the cytosol. Adenylsuccinate lyase (EC 4.3.2.2), encoded by WP_062280426.1.
- (S)-2-[5-Amino-1-(5-phospho-D-ribosyl)imidazole-4-carboxamido]succinate <=> 5-Amino-1-(5-Phospho-D-ribosyl)imidazole-4-carboxamide + Fumarate in the cytosol. Adenylosuccinate lyase (EC 4.3.2.2), encoded by WP_062280426.1.
- 5-amino-1-(5-phospho-D-ribosyl)imidazole-4-carboxylate <=> 5-phosphoribosyl-5-carboxyaminoimidazole in the cytosol. Phosphoribosylaminoimidazole carboxylase (mutase rxn) (EC 5.4.99.18), encoded by WP_062278060.1.
- ATP + Aminoimidazole-riboside => ADP + 5-amino-1-(5-phospho-D-ribosyl)imidazole + H+ in the cytosol. Aminoimidazole riboside kinase, no gene assigned.
- 5-amino-1-(5-phospho-D-ribosyl)imidazole + ATP + Bicarbonate => 5-phosphoribosyl-5-carboxyaminoimidazole + ADP + H+ + Phosphate in the cytosol. Phosphoribosylaminoimidazole carboxylase (EC 6.3.4.18), encoded by WP_062278060.1.
- L-Aspartate + Carbamoyl phosphate => N-Carbamoyl-L-aspartate + H+ + Phosphate in the cytosol. Aspartate carbamoyltransferase (EC 2.1.3.2), encoded by WP_062278639.1.
- (S)-Dihydroorotate + H2O <=> N-Carbamoyl-L-aspartate + H+ in the cytosol. Dihydroorotase (EC 3.5.2.3), encoded by WP_062278639.1.
- ATP + L-Glutamine + H2O + UTP => ADP + CTP + L-Glutamate + 2 H+ + Phosphate in the cytosol. CTP synthase (glutamine) (EC 6.3.4.2), encoded by WP_062279162.1 or WP_062283438.1.
- (S)-Dihydroorotate + Menaquinone 8 => Menaquinol 8 + Orotate in the cytosol. Dihydroorotic acid (menaquinone-8), encoded by WP_062278634.1 and WP_062278636.1.
- Orotidine 5'-phosphate + Diphosphate <=> Orotate + 5-Phospho-alpha-D-ribose 1-diphosphate in the cytosol. Orotate phosphoribosyltransferase (EC 2.4.2.10), encoded by WP_082174764.1.
- (S)-Dihydroorotate + O2 => Hydrogen peroxide + Orotate in the cytosol. Dihydoorotic acid dehydrogenase  irreversible (EC 1.3.99.11), encoded by WP_062278634.1 and WP_062278636.1.
- ATP + L-Glutamine + H2O + Xanthosine 5'-phosphate => AMP + L-Glutamate + GMP + 2 H+ + Diphosphate in the cytosol. GMP synthase (EC 6.3.5.2), encoded by WP_062280171.1.
- DATP + GMP <=> DADP + GDP in the cytosol. Guanylate kinase  GMPdATP (EC 2.7.4.8), encoded by WP_062280060.1.
- H2O + IMP <=> 5-Formamido-1-(5-phospho-D-ribosyl)imidazole-4-carboxamide in the cytosol. IMP cyclohydrolase (EC 3.5.4.10), no gene assigned.
- H+ + Orotidine 5'-phosphate => CO2 + UMP in the cytosol. Orotidine-5'-phosphate decarboxylase (EC 4.1.1.23), encoded by WP_062281950.1.
- 5-amino-1-(5-phospho-D-ribosyl)imidazole-4-carboxylate + L-Aspartate + ATP => (S)-2-[5-Amino-1-(5-phospho-D-ribosyl)imidazole-4-carboxamido]succinate + ADP + H+ + Phosphate in the cytosol. Phosphoribosylaminoimidazolesuccinocarboxamide synthase (EC 6.3.2.6), no gene assigned.